MapMan bin: RNA biosynthesis > transcriptional regulation > MYB  transcription factor superfamily > transcription factor (GARP)
Species: Cenchrus purpureus
Database: MapMan bin assignment (PLAZA 5.0)
Identifier: 15.5.2.3
Parent bin: RNA biosynthesis > transcriptional regulation > MYB  transcription factor superfamily

Genes assigned to this bin (74):
GWHGAORA029190, GWHGAORA029592, GWHGAORA022312, GWHGAORA025774, GWHGAORA028900, GWHGAORA002429, GWHGAORA002165, GWHGAORA065243, GWHGAORA027397, GWHGAORA036406, GWHGAORA036458, GWHGAORA020875, GWHGAORA021573, GWHGAORA060196, GWHGAORA024919, GWHGAORA034954, GWHGAORA038323, GWHGAORA028194, GWHGAORA064658, GWHGAORA063519, GWHGAORA003391, GWHGAORA051727, GWHGAORA009661, GWHGAORA041131, GWHGAORA008873,
GWHGAORA019740, GWHGAORA058288, GWHGAORA014363, GWHGAORA055834, GWHGAORA038372, GWHGAORA018867, GWHGAORA041119, GWHGAORA038348, GWHGAORA049994, GWHGAORA002100, GWHGAORA057656, GWHGAORA008207, GWHGAORA015526, GWHGAORA034886, GWHGAORA033815, GWHGAORA058546, GWHGAORA057277, GWHGAORA018886, GWHGAORA062670, GWHGAORA040559, GWHGAORA062295, GWHGAORA027487, GWHGAORA062960, GWHGAORA013049, GWHGAORA024777,
GWHGAORA008552, GWHGAORA057631, GWHGAORA050818, GWHGAORA055804, GWHGAORA033842, GWHGAORA047415, GWHGAORA029139, GWHGAORA062937, GWHGAORA026092, GWHGAORA064897, GWHGAORA050807, GWHGAORA060359, GWHGAORA052973, GWHGAORA008551, GWHGAORA027373, GWHGAORA054277, GWHGAORA057319, GWHGAORA035917, GWHGAORA064320, GWHGAORA003360, GWHGAORA064763, GWHGAORA019772, GWHGAORA055824, GWHGAORA034382
